EMBL GEMs Pseudarthrobacter phenanthrenivorans Sphe3: Amino Acid Metabolism
Organism: Pseudarthrobacter phenanthrenivorans Sphe3
4 reactions and 7 genes.
The model file names no subsystems; reactions are grouped by the subsystem or pathway that their identifiers have in BiGG, VMH, KEGG or MetaCyc, so a group may be only a fragment of its pathway.

1. L-alanine dehydrogenase (ALAD_L), EC 1.4.1.1
   L-Alanine + H2O + NAD+ → H+ + NADH + Ammonium + Pyruvate  (cytosol)
   Genes: WP_013602714.1 or WP_013602803.1

2. Pyridoxal-5-phosphate synthase (PLPS)
   Glyceraldehyde 3-phosphate + L-Glutamine + Alpha-D-Ribose 5-phosphate → L-Glutamate + H+ + 3 H2O + Phosphate + Pyridoxal 5'-phosphate  (cytosol)
   Genes: WP_013601120.1 and WP_041652076.1

3. Ornithine transacetylase (ORNTAC), EC 2.3.1.35
   N2-Acetyl-L-ornithine + L-Glutamate ⇌ N-Acetyl-L-glutamate + Ornithine  (cytosol)
   Genes: WP_013600585.1 or WP_013602556.1

4. PUTA3, EC 1.2.1.88
   L-Glutamate 5-semialdehyde + H2O + NAD+ → L-Glutamate + 2 H+ + NADH  (cytosol)
   Genes: WP_085930089.1